Organism: Mycobacterium angelicum. Proteins placed by automatic annotation (unreviewed entries).

Sub-pathway: L-homocysteine from S-adenosyl-L-homocysteine
Step 1 of 1: adenosylhomocysteinase (EC 3.13.2.1). Genes: ahcY (BST12_01060, A0A1X0A972)
  S-adenosyl-L-homocysteine + H2O = L-homocysteine + adenosine [RHEA:21708]

Pathway: L-homocysteine biosynthesis (amino-acid biosynthesis) in Mycobacterium angelicum.
